KDO(2)-lipid A biosynthesis in Neotabrizicola shimadae

Class: Glycolipid biosynthesis. Proteins placed by automatic annotation (unreviewed entries).

Other members. Genes: acpP (JO391_04945, A0A8G0ZVE0)
